A KEGG organism pathway
Organism: Deinococcus superficialis VB343 (Prokaryotes > Bacteria > Deinococcota > Deinococcales)
The steps and any description are KEGG's general ones. This genome's genes are matched to them by orthology.
Only part of this genome's gene assignments is listed here.

Reactions
- Ubiquinone + NADH + H+ => Ubiquinol + NAD+. Ubiquinone + NADH + H+ + 4 H+ <=> Ubiquinol + NAD+ + 4 H+ (R11945, EC 7.1.1.2). Catalysed by NADH-quinone oxidoreductase subunit F: nuoF (ACINK0_13695); NADH-quinone oxidoreductase subunit H: nuoH (ACINK0_13685); NADH-quinone oxidoreductase subunit L: nuoL (ACINK0_13665).

Name of this pathway: Oxidative phosphorylation - Deinococcus superficialis VB343
KEGG pathway dsj00190
Class: Metabolism > Energy metabolism

Modules complete in this genome
- NADH:quinone oxidoreductase, prokaryotes (M00144)
